Pathway: Toxoplasmosis - Canis lupus familiaris (dog)
KEGG pathway cfa05145
Organism: Canis lupus familiaris (dog) (Eukaryotes > Animals > Mammals > Carnivora)
Projected from a reference pathway through KEGG orthologs, so not all of it need apply to this organism.
Class: Human Diseases > Infectious disease: parasitic

Toxoplasma gondii is an obligate intracellular parasite that is prevalent worldwide. The tachyzoite form acquired by oral ingestion downmodulates proinflammatory signaling pathways via various mechanisms. During early infection, nuclear translocation of NFkB is temporally blocked and p38 MAPK phosphorylation is prevented, suppressing IL-12 production. Another pathway for IL-12 induction occurs through CCR5 dependent pathway, but parasitic induction of an eicosanoid LXA4 contributes to the downregulation of IL-12. Direct activation of STAT3 by the parasite enhance anti-inflammatory function of IL-10 and TGF beta. T. gondii can cause lifelong chronic infection by establishing an anti-apoptotic environment through induction of bcl-2 or IAPs and by redirecting LDL-mediated cholesterol transport to scavenge nutrients from the host.

Interactions and regulation (reference wiring, genes placed by orthology)
- Key: -> activation, -| inhibition, => induced expression, =| repressed expression, --- binding, -+- dissociation, ..> indirect effect, -/- lost interaction, ... state change.
- IFNG --- IFNGR1/IFNGR2
- IFNGR1/IFNGR2 --- JAK1/JAK2
- JAK1/JAK2 -> STAT1 (phosphorylation)
- STAT1 -> CIITA
- STAT1 => 606863 [IRGM]; NOS2
- CIITA => 100856137 [MHC2] group (100856137 [MHC2], DLA-DRB1, DLA-DOA, DLA-DRA, DLA-DMA, DLA-DOB, DLA-DMB)
- LY96 --- TLR4
- TLR4 -> MYD88
- MYD88 -> IRAK1/IRAK4
- IRAK1/IRAK4 -> TRAF6
- TRAF6 -> the complex of TAB1/TAB2 + MAP3K7
- SOCS1 -| JAK1/JAK2 (binding/association)
- LAMC1 group (LAMC1, LAMB1, LAMA2, LAMA1, LAMA5, LAMA3, LAMA4, LAMB2, LAMB3, LAMB4, LAMC2, LAMC3) --- ITGA6/ITGB1
- HSPA1A group (HSPA1A, HSPA8, HSPA2, 119873859 [HSPA1_6_8], 474850 [HSPA1_6_8], 607182 [HSPA1_6_8]) --- TLR2
- TLR2 -> MYD88
- MAP3K7 -> MAP2K3/MAP2K6; CHUK/IKBKB (phosphorylation)
- MAP3K7 -> MAPK9/MAPK8/MAPK10; MAPK3/MAPK1 (phosphorylation, indirect effect)
- MAP2K3/MAP2K6 -> MAPK14 group (MAPK14, MAPK11, MAPK12, MAPK13) (phosphorylation)
- CHUK/IKBKB phosphorylates NFKBIA/NFKBIB
- NFKBIA/NFKBIB -+- NFKB1/RELA
- NFKB1/RELA => NOS2; IL12A/IL12B; TNF; BCL2/BCL2L1; BIRC2 group (BIRC2, BIRC3, XIAP, BIRC7)
- BIRC2 group -| CASP9; CASP3
- CASP9 -> CASP3
- TNF --- TNFRSF1A
- TNFRSF1A -> CASP8 (indirect effect)
- CASP8 -> CASP3
- CD40LG --- CD40
- CD40 => IL12A/IL12B (indirect effect)
- GNAI2 group (GNAI2, GNAI1, GNAI3, GNAO1) -> PIK3CG/PIK3R6/PIK3R5 (indirect effect)
- PIK3CG/PIK3R6/PIK3R5 -> PDPK1 via Phosphatidylinositol-3,4,5-trisphosphate
- PDPK1 -> AKT3/AKT2/AKT1 (phosphorylation)
- AKT3/AKT2/AKT1 -| BAD (phosphorylation)
- CYCS/100689004 [CYC] -> CASP9
- PPIF -> CCR5
- CCR5 -> GNAI2 group
- GNAI2 group => IL12A/IL12B (indirect effect)
- ALOX5 is linked to Lipoxin A4 (relation type not given)
- IL10 --- IL10RA/IL10RB
- IL10RA/IL10RB --- JAK1/TYK2
- JAK1/TYK2 -> STAT3 (phosphorylation)
- STAT3 =| IL12A/IL12B (indirect effect)

Genes
- ALOX5 (477753): polyunsaturated fatty acid 5-lipoxygenase [K00461; EC 1.13.11.34]
- BAD (483763): bcl2-associated agonist of cell death [K02158]
- BCL2 (403416): apoptosis regulator Bcl-2 [K02161]
- CASP3 (403567): caspase-3 isoform X2 [K02187; EC 3.4.22.56]
- NFKB1 (442859): nuclear factor NF-kappa-B p105 subunit [K02580]
- NFKBIB (484519): NF-kappa-B inhibitor beta isoform X2 [K02581]
- TNF (403922): tumor necrosis factor [K03156]
- TNFRSF1A (403634): tumor necrosis factor receptor superfamily member 1A isoform X5 [K03158]
- CD40 (403469): tumor necrosis factor receptor superfamily member 5 precursor [K03160]
- CD40LG (403468): CD40 ligand [K03161]
- TRAF6 (100688110): TNF receptor-associated factor 6 [K03175; EC 2.3.2.27]
- 119873859: LOW QUALITY PROTEIN: heat shock cognate 71 kDa protein-like isoform X2 [K03283]
- HSPA1A (403612): heat shock 70 kDa protein 1 [K03283]
- 474850: heat shock 70 kDa protein 1-like isoform X1 [K03283]
- HSPA8 (479406): heat shock cognate 71 kDa protein [K03283]
- HSPA2 (480355): heat shock 70kDa protein 2 [K03283]
- 607182: heat shock cognate 71 kDa protein-like [K03283]
- CCR5 (484789): C-C chemokine receptor type 5 [K04180]
- MAPK3 (100855877): mitogen-activated protein kinase 3 [K04371; EC 2.7.11.24]
- MAPK1 (477575): mitogen-activated protein kinase 1 [K04371; EC 2.7.11.24]
- MAPK3 (479790): mitogen-activated protein kinase 3 [K04371; EC 2.7.11.24]
- CASP8 (488473): caspase-8 [K04398; EC 3.4.22.61]
- CASP9 (487432): caspase-9 [K04399; EC 3.4.22.62]
- TAB1 (481245): TGF-beta-activated kinase 1 and MAP3K7-binding protein 1 isoform X1 [K04403]
- TAB2 (484028): TGF-beta-activated kinase 1 and MAP3K7-binding protein 2 isoform X2 [K04404]
- MAP3K7 (102156745): mitogen-activated protein kinase kinase kinase 7 isoform X1 [K04427; EC 2.7.11.25]
- MAP2K3 (489547): dual specificity mitogen-activated protein kinase kinase 3 [K04432; EC 2.7.12.2]
- MAP2K6 (480454): dual specificity mitogen-activated protein kinase kinase 6 isoform X1 [K04433; EC 2.7.12.2]
- MAPK9 (474652): mitogen-activated protein kinase 9 isoform X4 [K04440; EC 2.7.11.24]
- MAPK8 (477746): mitogen-activated protein kinase 8 isoform X1 [K04440; EC 2.7.11.24]
- MAPK10 (478464): mitogen-activated protein kinase 10 isoform X1 [K04440; EC 2.7.11.24]
- MAPK14 (403856): mitogen-activated protein kinase 14 [K04441; EC 2.7.11.24]
- MAPK11 (607019): mitogen-activated protein kinase 11 isoform X2 [K04441; EC 2.7.11.24]
- MAPK12 (607023): mitogen-activated protein kinase 12 isoform X1 [K04441; EC 2.7.11.24]
- MAPK13 (612821): mitogen-activated protein kinase 13 [K04441; EC 2.7.11.24]
- JAK2 (484185): tyrosine-protein kinase JAK2 isoform X13 [K04447; EC 2.7.10.2]
- AKT3 (442964): RAC-gamma serine/threonine-protein kinase isoform X8 [K04456; EC 2.7.11.1]
- AKT2 (449021): RAC-beta serine/threonine-protein kinase [K04456; EC 2.7.11.1]
- AKT1 (490878): RAC-alpha serine/threonine-protein kinase [K04456; EC 2.7.11.1]
- CHUK (477796): inhibitor of nuclear factor kappa-B kinase subunit alpha isoform X3 [K04467; EC 2.7.11.10]
- GNAO1 (609157): guanine nucleotide-binding protein G(o) subunit alpha isoform X1 [K04534]
- BCL2L1 (403618): bcl-2-like protein 1 [K04570]
- GNAI2 (442957): guanine nucleotide-binding protein G(i) subunit alpha-2 [K04630]
- GNAI1 (478227): guanine nucleotide-binding protein G(i) subunit alpha-1 [K04630]
- GNAI3 (611810): guanine nucleotide-binding protein G(i) subunit alpha isoform X2 [K04630]
- IFNG (403801): interferon gamma precursor [K04687]
- STAT3 (490967): signal transducer and activator of transcription 3 isoform X1 [K04692]
- SOCS1 (490006): suppressor of cytokine signaling 1 [K04694]
- XIAP (442989): E3 ubiquitin-protein ligase XIAP [K04725; EC 2.3.2.27]
- MYD88 (477024): myeloid differentiation primary response protein MyD88 [K04729]
- IRAK1 (492247): interleukin-1 receptor-associated kinase 1 isoform X1 [K04730; EC 2.7.11.1]
- IRAK4 (486601): interleukin-1 receptor-associated kinase 4 isoform X2 [K04733; EC 2.7.11.1]
- NFKBIA (480291): NF-kappa-B inhibitor alpha [K04734]
- RELA (483729): transcription factor p65 isoform X2 [K04735]
- IFNGR1 (100856077): interferon gamma receptor 1 [K05132]
- IFNGR2 (487739): interferon gamma receptor 2 isoform X3 [K05133]
- IL10RA (610823): interleukin-10 receptor subunit alpha [K05134]
- IL10RB (478404): interleukin-10 receptor subunit beta isoform X2 [K05135]
- LY96 (610524): lymphocyte antigen 96 isoform X2 [K05400]
- IL12A (403977): interleukin-12 subunit alpha precursor [K05406]
- IL12B (403976): interleukin-12 subunit beta precursor [K05425]
- IL10 (403628): interleukin-10 precursor [K05443]
- LAMC1 (480034): laminin subunit gamma-1 [K05635]
- LAMB1 (475882): laminin subunit beta-1 [K05636]
- LAMA2 (100683420): laminin subunit alpha-2 isoform X1 [K05637]
- LAMA1 (102156629): laminin subunit alpha-1 [K05637]
- ITGB1 (477956): integrin beta-1 isoform X1 [K05719]
- LAMA5 (442954): laminin subunit alpha-5 isoform X1 [K06240]
- LAMA3 (480173): laminin subunit alpha-3 isoform X2 [K06240]
- LAMA4 (475034): LOW QUALITY PROTEIN: laminin subunit alpha-4 isoform X1 [K06241]
- LAMB2 (476626): laminin subunit beta-2 isoform X5 [K06243]
- LAMB3 (442953): laminin subunit beta-3 [K06244]
- LAMB4 (483260): laminin subunit beta-4 isoform X1 [K06245]
- LAMC2 (442939): laminin subunit gamma-2 precursor [K06246]
- LAMC3 (491290): laminin subunit gamma-3 isoform X1 [K06247]
- PDPK1 (479875): 3-phosphoinositide-dependent protein kinase 1 isoform X3 [K06276; EC 2.7.11.1]
- ITGA6 (100856563): integrin alpha-6 isoform X1 [K06485]
- 100856137: HLA class II histocompatibility antigen, DQ beta 2 chain isoform X1 [K06752]
- DLA-DRB1 (474860): DLA class II histocompatibility antigen, DR-1 beta chain precursor [K06752]
- DLA-DOA (474869): HLA class II histocompatibility antigen, DO alpha chain-like precursor [K06752]
- DLA-DRA (481731): MHC class II DR alpha chain precursor [K06752]
- DLA-DMA (481732): major histocompatibility complex, class II, DM alpha precursor [K06752]
- DLA-DOB (607786): major histocompatibility complex, class II, DO beta precursor [K06752]
- DLA-DMB (607827): major histocompatibility complex, class II, DM beta precursor [K06752]
- IKBKB (482839): inhibitor of nuclear factor kappa-B kinase subunit beta isoform X1 [K07209; EC 2.7.11.10]
- CIITA (490008): MHC class II transactivator isoform X17 [K08060; EC 2.7.11.1]
- 100689004: cytochrome c [K08738]
- CYCS (475258): cytochrome c [K08738]
- PPIF (610502): peptidyl-prolyl cis-trans isomerase F, mitochondrial [K09565; EC 5.2.1.8]
- TLR2 (448807): toll-like receptor 2 precursor [K10159]
- TLR4 (403417): toll-like receptor 4 precursor [K10160]
- JAK1 (442952): tyrosine-protein kinase JAK1 [K11217; EC 2.7.10.2]
- TYK2 (476714): non-receptor tyrosine-protein kinase TYK2 isoform X1 [K11219; EC 2.7.10.2]
- STAT1 (488449): signal transducer and activator of transcription 1-alpha/beta [K11220]
- LDLR (100683160): low-density lipoprotein receptor [K12473]
- NOS2 (403822): nitric oxide synthase 2, inducible [K13241; EC 1.14.13.39]
- TGFB1 (403998): transforming growth factor beta-1 proprotein isoform X1 [K13375]
- TGFB2 (488596): transforming growth factor beta-2 proprotein isoform X3 [K13376]
- TGFB3 (490796): transforming growth factor beta-3 proprotein [K13377]
- 606863: immunity-related GTPase family M protein-like [K14139; EC 3.6.5.-]
- BIRC2 (479464): baculoviral IAP repeat-containing protein 2 [K16060]
- BIRC3 (489433): baculoviral IAP repeat-containing protein 3 [K16060]
- BIRC7 (485969): baculoviral IAP repeat-containing protein 7 [K16061]
- PIK3CG (483266): phosphatidylinositol 4,5-bisphosphate 3-kinase catalytic subunit gamma isoform isoform X2 [K21289; EC 2.7.1.153]
- PIK3R6 (608225): phosphoinositide 3-kinase regulatory subunit 6 isoform X5 [K21290]
- PIK3R5 (612805): phosphoinositide 3-kinase regulatory subunit 5 isoform X1 [K21290]
